# Ubiquinone and other terpenoid-quinone biosynthesis - Geotrypetes seraphini (Gaboon caecilian)
KEGG pathway gsh00130
Organism: Geotrypetes seraphini (Gaboon caecilian) (Eukaryotes > Animals > Amphibians > Gymnophiona)
Genes are placed on KEGG's reference pathway by orthology. The organism may not use every step.
Class: Metabolism > Metabolism of cofactors and vitamins

Ubiquinone (UQ), also called coenzyme Q, and plastoquinone (PQ) are electron carriers in oxidative phosphorylation and photosynthesis, respectively. The quinoid nucleus of ubiquinone is derived from the shikimate pathway; 4-hydroxybenzoate is directly formed from chorismate in bacteria, while it can be formed from either chorismate or tyrosine in yeast. The following biosynthesis of terpenoid moiety involves reactions of prenylation, decarboxylation, and three hydroxylations alternating with three methylations. The order of these reactions are somewhat different between bacteria and yeast. Phylloquinone (vitamin K1), menaquinone (vitamin K2), and tocopherol (vitamin E) are fat-soluble vitamins. Phylloquinone is a compound present in all photosynthetic plants serving as a cofactor for photosystem I-mediated electron transport. Menaquinone is an obligatory component of the electron-transfer pathway in bacteria.

Ubiquinone biosynthesis, eukaryotes, 4-hydroxybenzoate + polyprenyl-PP => ubiquinone (module M00128, complete in this genome):
1. 4-Hydroxybenzoate + all-trans-Polyprenyl diphosphate => 4-Hydroxy-3-polyprenylbenzoate. all-trans-Polyprenyl diphosphate + 4-Hydroxybenzoate <=> 4-Hydroxy-3-polyprenylbenzoate + Diphosphate (R05000, EC 2.5.1.39). Catalysed by 4-hydroxybenzoate polyprenyltransferase: COQ2 (117369388).
2. 4-Hydroxy-3-polyprenylbenzoate => 3,4-Dihydroxy-5-polyprenylbenzoate. 4-Hydroxy-3-polyprenylbenzoate + 2 Reduced [2Fe-2S] ferredoxin + Oxygen + 2 H+ <=> 3,4-Dihydroxy-5-polyprenylbenzoate + 2 Oxidized [2Fe-2S] ferredoxin + H2O (R08770, EC 1.14.15.45). Catalysed by 4-hydroxy-3-polyprenylbenzoate 5-hydroxylase / 2-methoxy-6-polyprenylphenol 4-hydroxylase: COQ6 (117363747).
3. 3,4-Dihydroxy-5-polyprenylbenzoate => 3-Methoxy-4-hydroxy-5-polyprenylbenzoate. 3,4-Dihydroxy-5-polyprenylbenzoate + S-Adenosyl-L-methionine <=> 3-Methoxy-4-hydroxy-5-polyprenylbenzoate + S-Adenosyl-L-homocysteine (R08771, EC 2.1.1.114). Catalysed by polyprenyldihydroxybenzoate methyltransferase / 3-demethylubiquinol 3-O-methyltransferase: COQ3 (117358102).
4. 3-Methoxy-4-hydroxy-5-polyprenylbenzoate => 2-Polyprenyl-6-methoxyphenol. 3-Methoxy-4-hydroxy-5-polyprenylbenzoate <=> 2-Polyprenyl-6-methoxyphenol + CO2 (R08772, EC 4.1.1.130). Catalysed by 4-hydroxy-3-methoxy-5-polyprenylbenzoate decarboxylase: COQ4 (117367973).
5. 2-Polyprenyl-6-methoxyphenol => 2-Methoxy-6-all-trans-polyprenyl-1,4-benzoquinol. 2-Polyprenyl-6-methoxyphenol + 2 Reduced [2Fe-2S] ferredoxin + Oxygen + 2 H+ <=> 2-Methoxy-6-all-trans-polyprenyl-1,4-benzoquinol + 2 Oxidized [2Fe-2S] ferredoxin + H2O (R13426, EC 1.14.15.46). Catalysed by 4-hydroxy-3-polyprenylbenzoate 5-hydroxylase / 2-methoxy-6-polyprenylphenol 4-hydroxylase: COQ6.
6. 2-Methoxy-6-all-trans-polyprenyl-1,4-benzoquinol => 5-Methoxy-2-methyl-3-(all-trans-polyprenyl)benzene-1,4-diol. S-Adenosyl-L-methionine + 2-Methoxy-6-all-trans-polyprenyl-1,4-benzoquinol <=> S-Adenosyl-L-homocysteine + 5-Methoxy-2-methyl-3-(all-trans-polyprenyl)benzene-1,4-diol (R09737, EC 2.1.1.201). Catalysed by 2-methoxy-6-polyprenyl-1,4-benzoquinol methylase: COQ5 (117365439).
7. 5-Methoxy-2-methyl-3-(all-trans-polyprenyl)benzene-1,4-diol <=> 2-Polyprenyl-3-methyl-6-methoxy-1,4-benzoquinone. Reaction R13456. No gene is listed for this step.
8. 2-Polyprenyl-3-methyl-6-methoxy-1,4-benzoquinone => 2-Polyprenyl-3-methyl-5-hydroxy-6-methoxy-1,4-benzoquinone. 2-Polyprenyl-3-methyl-6-methoxy-1,4-benzoquinone + NADH + Oxygen <=> 2-Polyprenyl-3-methyl-5-hydroxy-6-methoxy-1,4-benzoquinone + NAD+ + H2O (R13408, EC 1.14.13.253). Catalysed by 3-demethoxyubiquinone 3-hydroxylase (NADH): COQ7 (117368833).
9. 2-Polyprenyl-3-methyl-5-hydroxy-6-methoxy-1,4-benzoquinone <=> Ubiquinone. 2-Polyprenyl-3-methyl-5-hydroxy-6-methoxy-1,4-benzoquinone + S-Adenosyl-L-methionine <=> Ubiquinone + S-Adenosyl-L-homocysteine (R08781, EC 2.1.1.64). Catalysed by polyprenyldihydroxybenzoate methyltransferase / 3-demethylubiquinol 3-O-methyltransferase: COQ3.

Further reactions:
- 5-Methoxy-2-methyl-3-(all-trans-polyprenyl)benzene-1,4-diol => 3-Demethylubiquinol. 5-Methoxy-2-methyl-3-(all-trans-polyprenyl)benzene-1,4-diol + Reduced acceptor + Oxygen <=> 3-Demethylubiquinol + Acceptor + H2O (R12067, EC 1.14.99.60). Catalysed by 3-demethoxyubiquinol 3-hydroxylase: COQ7.
- Phylloquinol => Vitamin K1 epoxide. Gla protein + Vitamin K1 epoxide + H2O <=> Gla protein precursor + Phylloquinol + CO2 + Oxygen (R05144, EC 4.1.1.90). Catalysed by vitamin K-dependent gamma-carboxylase: GGCX (117362366).
- Vitamin K1 epoxide => Phylloquinone. Phylloquinone + Oxidized dithiothreitol + H2O <=> Vitamin K1 epoxide + Dithiothreitol (R03511, EC 1.17.4.4). Catalysed by vitamin-K-epoxide reductase (warfarin-sensitive): VKORC1L1 (117349101), VKORC1 (117360752).
- Phylloquinone => Phylloquinol. Phylloquinone + NADH + H+ <=> Phylloquinol + NAD+ (R03816, EC 1.6.5.2). Catalysed by NAD(P)H dehydrogenase (quinone): NQO1 (117358626).
- Links 2-Polyprenyl-3-methyl-6-methoxy-1,4-benzoquinone and 2-Polyprenyl-3-methyl-5-hydroxy-6-methoxy-1,4-benzoquinone. 2-Polyprenyl-3-methyl-6-methoxy-1,4-benzoquinone + Reduced acceptor + Oxygen <=> 2-Polyprenyl-3-methyl-5-hydroxy-6-methoxy-1,4-benzoquinone + Acceptor + H2O (R08775, EC 1.14.13.-). Catalysed by 3-demethoxyubiquinol 3-hydroxylase: COQ7.
- Menaquinol => 2,3-Epoxymenaquinone. 2,3-Epoxymenaquinone + Gla protein + H2O <=> Menaquinol + Gla protein precursor + CO2 + Oxygen (R09991, EC 4.1.1.90). Catalysed by vitamin K-dependent gamma-carboxylase: GGCX.
- 2,3-Epoxymenaquinone => Menaquinone. 2,3-Epoxymenaquinone + Dithiothreitol <=> Menaquinone + Oxidized dithiothreitol + H2O (R09992, EC 1.17.4.4). Catalysed by vitamin-K-epoxide reductase (warfarin-sensitive): VKORC1L1, VKORC1.
- Menaquinone => Menaquinol. Menaquinone + H+ + NADH <=> Menaquinol + NAD+ (R02964, EC 1.6.5.2). Catalysed by NAD(P)H dehydrogenase (quinone): NQO1.
- L-Tyrosine => 3-(4-Hydroxyphenyl)pyruvate. L-Tyrosine + 2-Oxoglutarate <=> 3-(4-Hydroxyphenyl)pyruvate + L-Glutamate (R00734, EC 2.6.1.5). Catalysed by tyrosine aminotransferase: TAT (117359279).
- 3-(4-Hydroxyphenyl)pyruvate => Homogentisate. 3-(4-Hydroxyphenyl)pyruvate + Oxygen <=> Homogentisate + CO2 (R02521, EC 1.13.11.27). Catalysed by 4-hydroxyphenylpyruvate dioxygenase: 117348867, HPD (117365542), 117365915.
- 2-Hexaprenyl-3-methyl-5-hydroxy-6-methoxy-1,4-benzoquinone => Ubiquinone. 2-Hexaprenyl-3-methyl-5-hydroxy-6-methoxy-1,4-benzoquinone + S-Adenosyl-L-methionine <=> Ubiquinone-6 + S-Adenosyl-L-homocysteine (R02175, EC 2.1.1.64). Catalysed by polyprenyldihydroxybenzoate methyltransferase / 3-demethylubiquinol 3-O-methyltransferase: COQ3.
- S-Adenosyl-L-methionine + 3-Demethylubiquinone-9 <=> S-Adenosyl-L-homocysteine + Ubiquinone-9 (R07235, EC 2.1.1.64). Catalysed by polyprenyldihydroxybenzoate methyltransferase / 3-demethylubiquinol 3-O-methyltransferase: COQ3.
- 2-Polyprenyl-6-methoxyphenol + Oxygen <=> 2-Polyprenyl-6-methoxy-1,4-benzoquinone + H2O (R08773, EC 1.14.13.-). Catalysed by 4-hydroxy-3-polyprenylbenzoate 5-hydroxylase / 2-methoxy-6-polyprenylphenol 4-hydroxylase: COQ6.
- 2-Polyprenyl-6-methoxy-1,4-benzoquinone + S-Adenosyl-L-methionine <=> 2-Polyprenyl-3-methyl-6-methoxy-1,4-benzoquinone + S-Adenosyl-L-homocysteine (R08774). Catalysed by 2-methoxy-6-polyprenyl-1,4-benzoquinol methylase: COQ5.

Modules complete in this genome:
- Ubiquinone biosynthesis, eukaryotes, 4-hydroxybenzoate + polyprenyl-PP => ubiquinone (M00128)
